Fatty acid activation in Acidovorax wautersii DSM 27981
Subsystem of EMBL GEMs Acidovorax wautersii DSM 27981, a genome-scale metabolic model of Acidovorax wautersii DSM 27981. It holds 3 reactions and 4 genes.
The model file names no subsystems; reactions are grouped by the subsystem or pathway that their identifiers have in BiGG, VMH, KEGG or MetaCyc, so a group may be only a fragment of its pathway.

1. Fatty acid  CoA ligase  hexadecanoate (FACOAL160), EC 6.2.1.3
   ATP + CoA + Hexadecanoate (n-C16:0) → AMP + Palmitoyl-CoA (n-C16:0CoA) + Diphosphate  (cytosol)
   Genes: WP_092939932.1 or WP_092940050.1 or WP_092940371.1 or WP_092941242.1

2. Fatty acid  CoA ligase  hexadecenoate (FACOAL161)
   ATP + CoA + Hexadecenoate (n-C16:1) → AMP + Hexadecenoyl-CoA (n-C16:1CoA) + Diphosphate  (cytosol)
   Genes: WP_092939932.1 or WP_092940050.1 or WP_092940371.1

3. Fatty acid  CoA ligase  octadecenoate (FACOAL181)
   ATP + CoA + Octadecenoate (n-C18:1) → AMP + Octadecenoyl-CoA (n-C18:1CoA) + Diphosphate  (cytosol)
   Genes: WP_092939932.1 or WP_092940050.1 or WP_092940371.1

Genes: WP_092939932.1, WP_092940050.1, WP_092940371.1, WP_092941242.1